Glycerophospholipid metabolism - Micromonospora profundi
KEGG pathway mprn00564
Organism: Micromonospora profundi (Prokaryotes > Bacteria > Actinomycetota > Micromonospora)
Genes are placed on KEGG's reference pathway by orthology. The organism may not use every step.
Only part of this genome's gene assignments is listed here.
Class: Metabolism > Lipid metabolism

Phosphatidylethanolamine (PE) biosynthesis, PA => PS => PE (module M00093, complete in this genome)
Step 1: Phosphatidate => CDP-diacylglycerol. CTP + Phosphatidate <=> Diphosphate + CDP-diacylglycerol (R01799, EC 2.7.7.41). Catalysed by phosphatidate cytidylyltransferase: Q3V37_00045.
Step 2: CDP-diacylglycerol => Phosphatidylserine. CDP-diacylglycerol + L-Serine <=> CMP + Phosphatidylserine (R01800, EC 2.7.8.8). Catalysed by CDP-diacylglycerol---serine O-phosphatidyltransferase: Q3V37_10905.
Step 3: Phosphatidylserine => Phosphatidylethanolamine. Phosphatidylserine <=> Phosphatidylethanolamine + CO2 (R02055, EC 4.1.1.65). Catalysed by phosphatidylserine decarboxylase: Q3V37_10910.

Further reactions
- 1,2-Diacyl-sn-glycerol => Phosphatidate. ATP + 1,2-Diacyl-sn-glycerol <=> ADP + Phosphatidate (R02240, EC 2.7.1.107). Catalysed by diacylglycerol kinase (ATP): Q3V37_21425.
- sn-Glycero-3-phosphocholine => sn-Glycerol 3-phosphate + Choline. sn-Glycero-3-phosphocholine + H2O <=> Choline + sn-Glycerol 3-phosphate (R01030, EC 3.1.4.46). Catalysed by glycerophosphoryl diester phosphodiesterase: Q3V37_07420, Q3V37_21880.
- sn-Glycerol 3-phosphate <=> Glycerone phosphate. sn-Glycerol 3-phosphate + NAD+ <=> Glycerone phosphate + NADH + H+ (R00842, EC 1.1.1.94). Catalysed by glycerol-3-phosphate dehydrogenase (NAD(P)+): Q3V37_00390.
- 1-Acyl-sn-glycerol 3-phosphate => Phosphatidate. Phosphatidate + CoA <=> 1-Acyl-sn-glycerol 3-phosphate + Acyl-CoA (R02241, EC 2.3.1.51). Catalysed by 1-acyl-sn-glycerol-3-phosphate acyltransferase: Q3V37_13380, Q3V37_15575, Q3V37_15650.
- Glycerone phosphate => sn-Glycerol 1-phosphate. sn-Glycerol 1-phosphate + NAD+ <=> Glycerone phosphate + NADH + H+ (R05679, EC 1.1.1.261). Catalysed by glycerol-1-phosphate dehydrogenase [NAD(P)+]: Q3V37_07540.
- Glycerone phosphate => sn-Glycerol 1-phosphate. sn-Glycerol 1-phosphate + NADP+ <=> Glycerone phosphate + NADPH + H+ (R05680, EC 1.1.1.261). Catalysed by glycerol-1-phosphate dehydrogenase [NAD(P)+]: Q3V37_07540.
- sn-Glycerol 3-phosphate <=> Glycerone phosphate. sn-Glycerol 3-phosphate + NADP+ <=> Glycerone phosphate + NADPH + H+ (R00844, EC 1.1.1.94). Catalysed by glycerol-3-phosphate dehydrogenase (NAD(P)+): Q3V37_00390.
- sn-Glycerol 3-phosphate <=> Glycerone phosphate. sn-Glycerol 3-phosphate + FAD <=> Glycerone phosphate + FADH2 (R00848, EC 1.1.5.3). Catalysed by glycerol-3-phosphate dehydrogenase: Q3V37_09245.
- sn-Glycero-3-phosphoethanolamine => Ethanolamine + sn-Glycerol 3-phosphate. sn-Glycero-3-phosphoethanolamine + H2O <=> Ethanolamine + sn-Glycerol 3-phosphate (R01470, EC 3.1.4.46). Catalysed by glycerophosphoryl diester phosphodiesterase: Q3V37_07420, Q3V37_21880.
- CDP-diacylglycerol => Phosphatidylglycerophosphate. CDP-diacylglycerol + sn-Glycerol 3-phosphate <=> CMP + Phosphatidylglycerophosphate (R01801, EC 2.7.8.5). Catalysed by CDP-diacylglycerol---glycerol-3-phosphate 3-phosphatidyltransferase: Q3V37_15770, Q3V37_27140, pgsA (Q3V37_30665).
- CDP-diacylglycerol + Phosphatidylglycerol => Cardiolipin. Phosphatidylglycerol + CDP-diacylglycerol <=> Cardiolipin + CMP (R02030, EC 2.7.8.41). Catalysed by cardiolipin synthase (CMP-forming): Q3V37_22220.

Modules complete in this genome
- Phosphatidylethanolamine (PE) biosynthesis, PA => PS => PE (M00093)
